# Propanoate metabolism - Oerskovia sp. KBS0722
KEGG pathway oek00640
Organism: Oerskovia sp. KBS0722 (Prokaryotes > Bacteria > Actinomycetota > Oerskovia)
Projected from a reference pathway through KEGG orthologs, so not all of it need apply to this organism.
Class: Metabolism > Carbohydrate metabolism

## Reactions
  Propanoyl-CoA <=> Propenoyl-CoA. Propanoyl-CoA + Oxygen <=> Propenoyl-CoA + Hydrogen peroxide (R12356, EC 1.3.3.6). Catalysed by acyl-CoA oxidase: FFI11_006005.
  3-Oxopropanoate => Acetyl-CoA. 3-Oxopropanoate + CoA + NAD+ <=> Acetyl-CoA + CO2 + NADH + H+ (R00705, EC 1.2.1.18, 1.2.1.27). Catalysed by malonate-semialdehyde dehydrogenase (acetylating) / methylmalonate-semialdehyde dehydrogenase: FFI11_016495.
  3-Oxopropanoate => Acetyl-CoA. 3-Oxopropanoate + CoA + NADP+ <=> Acetyl-CoA + CO2 + NADPH + H+ (R00706, EC 1.2.1.18). Catalysed by malonate-semialdehyde dehydrogenase (acetylating) / methylmalonate-semialdehyde dehydrogenase: FFI11_016495.
  Propanoyl-CoA => (S)-Methylmalonyl-CoA. ATP + Propanoyl-CoA + HCO3- <=> ADP + Orthophosphate + (S)-Methylmalonyl-CoA (R01859, EC 6.4.1.3). Catalysed by acetyl-CoA/propionyl-CoA/long-chain acyl-CoA carboxylase, biotin carboxylase, biotin carboxyl carrier protein: FFI11_016440; propionyl-CoA/long-chain acyl-CoA carboxylase carboxyl transferase subunit: FFI11_016415.
  Oxaloacetate + Propanoyl-CoA <=> 2-Methylcitrate. 2-Methylcitrate + CoA <=> Propanoyl-CoA + Oxaloacetate + H2O (R00931, EC 2.3.3.5). Catalysed by 2-methylcitrate synthase: FFI11_000865.
  2-Methylcitrate => (Z)-But-2-ene-1,2,3-tricarboxylate. 2-Methylcitrate <=> (Z)-But-2-ene-1,2,3-tricarboxylate + H2O (R04424, EC 4.2.1.79). Catalysed by 2-methylcitrate dehydratase: FFI11_000875.
  (Z)-But-2-ene-1,2,3-tricarboxylate <=> (2S,3R)-3-Hydroxybutane-1,2,3-tricarboxylate. (2S,3R)-3-Hydroxybutane-1,2,3-tricarboxylate <=> (Z)-But-2-ene-1,2,3-tricarboxylate + H2O (R04425, EC 4.2.1.99). Catalysed by aconitate hydratase A / 2-methylisocitrate dehydratase: acnA (FFI11_014445).
  (2S,3R)-3-Hydroxybutane-1,2,3-tricarboxylate <=> Succinate. (2S,3R)-3-Hydroxybutane-1,2,3-tricarboxylate <=> Pyruvate + Succinate (R00409, EC 4.1.3.30). Catalysed by isocitrate/methylisocitrate lyase: aceA (FFI11_016955); methylisocitrate lyase: prpB (FFI11_000870).
  Propanoyl-CoA <=> Propionyladenylate. Propionyladenylate + CoA <=> AMP + Propanoyl-CoA (R00926, EC 6.2.1.1). Catalysed by acetyl-CoA synthetase: acs (FFI11_006650).
  Propionyladenylate <=> Propanoate. ATP + Propanoate <=> Diphosphate + Propionyladenylate (R01354, EC 6.2.1.1). Catalysed by acetyl-CoA synthetase: acs.
  Propanoyl phosphate <=> Propanoyl-CoA. Propanoyl-CoA + Orthophosphate <=> Propanoyl phosphate + CoA (R00921, EC 2.3.1.8). Catalysed by phosphate acetyltransferase: FFI11_008945.
  2-Oxobutanoate <=> Propanoyl-CoA. 2-Oxobutanoate + CoA <=> Propanoyl-CoA + Formate (R06987, EC 2.3.1.54). Catalysed by formate C-acetyltransferase: pflB (FFI11_014410).
  Thiamin diphosphate + 2-Oxobutanoate => 2-(alpha-Hydroxypropyl)thiamine diphosphate. 2-Oxobutanoate + Thiamin diphosphate <=> 2-(alpha-Hydroxypropyl)thiamine diphosphate + CO2 (R10996, EC 1.2.4.4). Catalysed by 2-oxoisovalerate dehydrogenase E1 component subunit alpha: pdhA (FFI11_002085), pdhA (FFI11_002385); 2-oxoisovalerate dehydrogenase E1 component subunit beta: FFI11_002080, FFI11_002380.
  2-(alpha-Hydroxypropyl)thiamine diphosphate + Enzyme N6-(lipoyl)lysine <=> Enzyme N6-(S-propyldihydrolipoyl)lysine + Thiamin diphosphate (R10997, EC 1.2.4.4). Catalysed by 2-oxoisovalerate dehydrogenase E1 component subunit alpha: pdhA; 2-oxoisovalerate dehydrogenase E1 component subunit beta: FFI11_002080, FFI11_002380.
  Enzyme N6-(S-propyldihydrolipoyl)lysine => Enzyme N6-(dihydrolipoyl)lysine + Propanoyl-CoA. Propanoyl-CoA + Enzyme N6-(dihydrolipoyl)lysine <=> CoA + Enzyme N6-(S-propyldihydrolipoyl)lysine (R10998, EC 2.3.1.168). Catalysed by 2-oxoisovalerate dehydrogenase E2 component (dihydrolipoyl transacylase): FFI11_002075, FFI11_002370.
  Enzyme N6-(dihydrolipoyl)lysine => Enzyme N6-(lipoyl)lysine. Enzyme N6-(dihydrolipoyl)lysine + NAD+ <=> Enzyme N6-(lipoyl)lysine + NADH + H+ (R07618, EC 1.8.1.4). Catalysed by dihydrolipoyl dehydrogenase: lpdA (FFI11_010025), lpdA (FFI11_014895).
  Propanoate <=> Propanoyl phosphate. ATP + Propanoate <=> ADP + Propanoyl phosphate (R01353, EC 2.7.2.1). Catalysed by acetate kinase: FFI11_008940.
  Acetyl-CoA => Malonyl-CoA. ATP + Acetyl-CoA + HCO3- <=> ADP + Orthophosphate + Malonyl-CoA (R00742, EC 6.4.1.2). Catalysed by acetyl-CoA/propionyl-CoA/long-chain acyl-CoA carboxylase, biotin carboxylase, biotin carboxyl carrier protein: FFI11_016440.
  (S)-Methylmalonate semialdehyde => Propanoyl-CoA. (S)-Methylmalonate semialdehyde + CoA + NAD+ <=> Propanoyl-CoA + CO2 + NADH + H+ (R00935, EC 1.2.1.27). Catalysed by malonate-semialdehyde dehydrogenase (acetylating) / methylmalonate-semialdehyde dehydrogenase: FFI11_016495.
  Succinate <=> Succinyl-CoA. ATP + Succinate + CoA <=> ADP + Orthophosphate + Succinyl-CoA (R00405, EC 6.2.1.5). Catalysed by succinyl-CoA synthetase alpha subunit: sucD (FFI11_009125); succinyl-CoA synthetase beta subunit: sucC (FFI11_009120).
  2-Hydroxybutanoic acid <=> 2-Oxobutanoate. 2-Hydroxybutanoic acid + NAD+ <=> 2-Oxobutanoate + NADH + H+ (R01000, EC 1.1.1.27). Catalysed by L-lactate dehydrogenase: FFI11_011550.
  Hydroxyacetone => Propane-1,2-diol. Propane-1,2-diol + NAD+ <=> Hydroxyacetone + NADH + H+ (R10717, EC 1.1.1.6). Catalysed by glycerol dehydrogenase: FFI11_006925.
  (S)-Lactaldehyde <=> Methylglyoxal. (S)-Lactaldehyde + NAD+ <=> Methylglyoxal + NADH + H+ (R10715, EC 1.1.1.6). Catalysed by glycerol dehydrogenase: FFI11_006925.

## Modules complete in this genome
  Methylcitrate cycle (M00982)
